# Thiamine metabolism - Lederbergia lenta
KEGG pathway blen00730
Organism: Lederbergia lenta (Prokaryotes > Bacteria > Bacilli > Lederbergia)
Derived from the reference map by orthology, which does not show that the pathway is active here.
Class: Metabolism > Metabolism of cofactors and vitamins

[Thiamine salvage pathway, HMP/HET => TMP (module M00899, complete in this genome)]
(1) 5-(2-Hydroxyethyl)-4-methylthiazole => 4-Methyl-5-(2-phosphooxyethyl)thiazole. ATP + 5-(2-Hydroxyethyl)-4-methylthiazole <=> ADP + 4-Methyl-5-(2-phosphooxyethyl)thiazole (R04448, EC 2.7.1.50). Catalysed by hydroxyethylthiazole kinase: thiM (NCTC4824_02204).
(2) New starting compound: 4-Amino-5-hydroxymethyl-2-methylpyrimidine => 4-Amino-2-methyl-5-(phosphooxymethyl)pyrimidine. ATP + 4-Amino-5-hydroxymethyl-2-methylpyrimidine <=> ADP + 4-Amino-2-methyl-5-(phosphooxymethyl)pyrimidine (R03471, EC 2.7.1.49). Catalysed by hydroxymethylpyrimidine/phosphomethylpyrimidine kinase: thiD_1 (NCTC4824_02203).
(3) 4-Amino-2-methyl-5-(phosphooxymethyl)pyrimidine => 4-Amino-5-hydroxymethyl-2-methylpyrimidine diphosphate. ATP + 4-Amino-2-methyl-5-(phosphooxymethyl)pyrimidine <=> ADP + 4-Amino-5-hydroxymethyl-2-methylpyrimidine diphosphate (R04509, EC 2.7.4.7). Catalysed by hydroxymethylpyrimidine/phosphomethylpyrimidine kinase: thiD_1.
(4) 4-Amino-5-hydroxymethyl-2-methylpyrimidine diphosphate + 4-Methyl-5-(2-phosphooxyethyl)thiazole => Thiamin monophosphate. 4-Amino-5-hydroxymethyl-2-methylpyrimidine diphosphate + 4-Methyl-5-(2-phosphooxyethyl)thiazole <=> Diphosphate + Thiamin monophosphate (R03223, EC 2.5.1.3). Catalysed by thiamine-phosphate pyrophosphorylase: thiE (NCTC4824_02205).

[Thiamine biosynthesis, prokaryotes, AIR (+ DXP/glycine) => TMP/TPP (module M00895, partly present)]
(1) Sulfur-carrier protein => Adenylyl-[sulfur-carrier protein]. Sulfur-carrier protein + ATP <=> Adenylyl-[sulfur-carrier protein] + Diphosphate (R07459, EC 2.7.7.73). Catalysed by sulfur carrier protein ThiS adenylyltransferase: thiF (NCTC4824_01717).
(2) Adenylyl-[sulfur-carrier protein] => Thiocarboxy-[sulfur-carrier protein]. [Enzyme]-S-sulfanylcysteine + Adenylyl-[sulfur-carrier protein] + Reduced acceptor <=> AMP + Thiocarboxy-[sulfur-carrier protein] + [Enzyme]-cysteine + Acceptor (R07461, EC 2.8.1.4). Catalysed by tRNA uracil 4-sulfurtransferase: thiI (NCTC4824_01362).
(3) New starting compound: Glycine => Iminoglycine. Glycine + Oxygen <=> Iminoglycine + Hydrogen peroxide (R07463, EC 1.4.3.19). Catalysed by glycine oxidase: goxB (NCTC4824_01711).
(4) 1-Deoxy-D-xylulose 5-phosphate + Iminoglycine + Thiocarboxy-[sulfur-carrier protein] => 2-[(2R,5Z)-2-Carboxy-4-methylthiazol-5(2H)-ylidene]ethyl phosphate. 1-Deoxy-D-xylulose 5-phosphate + Iminoglycine + Thiocarboxy-[sulfur-carrier protein] <=> 2-[(2R,5Z)-2-Carboxy-4-methylthiazol-5(2H)-ylidene]ethyl phosphate + Sulfur-carrier protein + 2 H2O (R10247, EC 2.8.1.10). Catalysed by thiazole synthase: thiG (NCTC4824_01716).
(5) 2-[(2R,5Z)-2-Carboxy-4-methylthiazol-5(2H)-ylidene]ethyl phosphate <=> 2-(2-Carboxy-4-methylthiazol-5-yl)ethyl phosphate (R09977, EC 5.3.99.10). Catalysed by thiazole tautomerase (transcriptional regulator TenI): tenI (NCTC4824_01712).
(6) New starting compound: Aminoimidazole ribotide => 4-Amino-2-methyl-5-(phosphooxymethyl)pyrimidine. Reaction R03472. No gene is listed for this step.
(7) 4-Amino-2-methyl-5-(phosphooxymethyl)pyrimidine => 4-Amino-5-hydroxymethyl-2-methylpyrimidine diphosphate. Reaction R04509 (thiD_1), as in step 3 of module M00899.
(8) 4-Amino-5-hydroxymethyl-2-methylpyrimidine diphosphate + 2-(2-Carboxy-4-methylthiazol-5-yl)ethyl phosphate => Thiamin monophosphate. 4-Amino-5-hydroxymethyl-2-methylpyrimidine diphosphate + 2-(2-Carboxy-4-methylthiazol-5-yl)ethyl phosphate <=> Thiamin monophosphate + Diphosphate + CO2 (R10712, EC 2.5.1.3). Catalysed by thiamine-phosphate pyrophosphorylase: thiE.
(9) Thiamin monophosphate => Thiamin diphosphate. Reaction R00617. No gene is listed for this step.

[Further reactions]
  Thiamin monophosphate => Thiamine. Thiamin monophosphate + H2O <=> Thiamine + Orthophosphate (R02135, EC 3.1.3.1, 3.1.3.100). Catalysed by alkaline phosphatase: phoA (NCTC4824_02889); ribosome biogenesis GTPase / thiamine phosphate phosphatase: yloQ (NCTC4824_02710), cpgA (NCTC4824_03943).
  Thiamine => Thiamin diphosphate. ATP + Thiamine <=> AMP + Thiamin diphosphate (R00619, EC 2.7.6.2). Catalysed by thiamine pyrophosphokinase: thiN (NCTC4824_02708).
  Thiamin diphosphate => Thiamin monophosphate. Thiamin diphosphate + H2O <=> Thiamin monophosphate + Orthophosphate (R00615, EC 3.6.1.-). Catalysed by ribosome biogenesis GTPase / thiamine phosphate phosphatase: yloQ, cpgA.
  Thiamin diphosphate => Thiamin triphosphate. Thiamin diphosphate + ADP <=> Thiamin triphosphate + AMP (R11319, EC 2.7.4.3). Catalysed by adenylate kinase: adk (NCTC4824_00161).
  Thiamine => 4-Amino-5-hydroxymethyl-2-methylpyrimidine + 5-(2-Hydroxyethyl)-4-methylthiazole. Thiamine + H2O <=> 4-Amino-5-hydroxymethyl-2-methylpyrimidine + 5-(2-Hydroxyethyl)-4-methylthiazole + H+ (R02133, EC 3.5.99.2). Catalysed by thiaminase (transcriptional activator TenA): tenA (NCTC4824_02198).
  N-Formyl-4-amino-5-aminomethyl-2-methylpyrimidine => 4-Amino-5-aminomethyl-2-methylpyrimidine. N-Formyl-4-amino-5-aminomethyl-2-methylpyrimidine + H2O <=> 4-Amino-5-aminomethyl-2-methylpyrimidine + Formate (R11313, EC 3.5.1.-). Catalysed by formylaminopyrimidine deformylase: argE_1 (NCTC4824_03712).
  4-Amino-5-aminomethyl-2-methylpyrimidine => 4-Amino-5-hydroxymethyl-2-methylpyrimidine. 4-Amino-5-aminomethyl-2-methylpyrimidine + H2O <=> 4-Amino-5-hydroxymethyl-2-methylpyrimidine + Ammonia (R09993, EC 3.5.99.2). Catalysed by thiaminase (transcriptional activator TenA): tenA.
  D-Glyceraldehyde 3-phosphate + Pyruvate => 1-Deoxy-D-xylulose 5-phosphate. Pyruvate + D-Glyceraldehyde 3-phosphate <=> 1-Deoxy-D-xylulose 5-phosphate + CO2 (R05636, EC 2.2.1.7). Catalysed by 1-deoxy-D-xylulose-5-phosphate synthase: dxs (NCTC4824_01767).
  [Enzyme]-cysteine + L-Cysteine => [Enzyme]-S-sulfanylcysteine. [Enzyme]-cysteine + L-Cysteine <=> [Enzyme]-S-sulfanylcysteine + L-Alanine (R07460, EC 2.8.1.7). Catalysed by cysteine desulfurase: iscS_1 (NCTC4824_01361), iscS_2 (NCTC4824_01593), nifS (NCTC4824_02215).

[Modules complete in this genome]
  Thiamine salvage pathway, HMP/HET => TMP (M00899)
